Organism: Solanum lycopersicum
Source: MapMan bin assignment (MapMan store resource 539)

Genes assigned to this bin (2):
- LOC101268483 (protein YIP4b-like)
- LOC101268773 (protein YIP4b-like)

MapMan bin: Vesicle trafficking > exocytic trafficking > secretory vesicle trafficking > ECHIDNA-YIP trafficking complex > component YIP4
Identifier: 22.4.3.2.2
Parent bin: Vesicle trafficking > exocytic trafficking > secretory vesicle trafficking > ECHIDNA-YIP trafficking complex
